Urate degradation in Sphaerisporangium siamense

Class: Purine metabolism. Proteins placed by automatic annotation (unreviewed entries).

Sub-pathway: (S)-allantoin from urate
Step 1 of 3: factor independent urate hydroxylase (EC 1.7.3.3). Genes: BJ982_006418 (A0A7W7GDV9)
  urate + O2 + H2O = 5-hydroxyisourate + H2O2 [RHEA:21368]
